Galactose metabolism in Clostridium thermobutyricum DSM 4928
Subsystem of EMBL GEMs Clostridium thermobutyricum DSM 4928, a genome-scale metabolic model of Clostridium thermobutyricum DSM 4928. It holds 5 reactions and 3 genes.
The model file names no subsystems; reactions are grouped by the subsystem or pathway that their identifiers have in BiGG, VMH, KEGG or MetaCyc, so a group may be only a fragment of its pathway.

- H2O + Lactose-6-phosphate => D-Glucose + D-Galactose 6-phosphate in the cytosol. 6-phospho-beta-galactosidase, encoded by WP_080021735.1.
- D-Galactose 6-phosphate <=> D-Tagatose 6-phosphate in the cytosol. Galactose-6-phosphate isomerase, no gene assigned.
- Alpha-D-Galactose 1-phosphate + H+ + UTP <=> Diphosphate + UDPgalactose in the cytosol. Galactose 1 phosphate uridylyltransferase (EC 2.7.7.64), encoded by WP_080023284.1.
- H2O + Tryptophanyl-beta-D-glucuronide => D-Glucuronate + H+ + L-Tryptophan in the cytosol. Beta-glucuronidase (tryptophanyl), encoded by WP_080022829.1.
- L-Tryptophan + UDP-D-glucuronate <=> UDP + Tryptophanyl-beta-D-glucuronide in the cytosol. Glucuronosyltransferase (tryptophanyl), no gene assigned.